Isopentenyl diphosphate biosynthesis via DXP pathway in Paramuribaculum intestinale

Class: Isoprenoid biosynthesis. Proteins placed by automatic annotation (unreviewed entries).

Sub-pathway: isopentenyl diphosphate from 1-deoxy-D-xylulose 5-phosphate
Step 1 of 6: 1-deoxy-D-xylulose-5-phosphate reductoisomerase (EC 1.1.1.267). Genes: dxr (C5O25_06055, A0A2V1IYY3)
  2-C-methyl-D-erythritol 4-phosphate + NADP(+) = 1-deoxy-D-xylulose 5-phosphate + NADPH + H(+) [RHEA:13717]
Step 2 of 6: 2-C-methyl-D-erythritol 4-phosphate cytidylyltransferase (EC 2.7.7.60). Genes: ispD (C5O25_00905, A0A2V1J075)
  2-C-methyl-D-erythritol 4-phosphate + CTP + H(+) = 4-CDP-2-C-methyl-D-erythritol + diphosphate [RHEA:13429]
Step 3 of 6: 4-(cytidine 5'-diphospho)-2-C-methyl-D-erythritol kinase (EC 2.7.1.148). Genes: ispE (C5O25_01050, A0A2V1J2W0)
  4-CDP-2-C-methyl-D-erythritol + ATP = 4-CDP-2-C-methyl-D-erythritol 2-phosphate + ADP + H(+) [RHEA:18437]
Step 4 of 6: 2-C-methyl-D-erythritol 2,4-cyclodiphosphate synthase (EC 4.6.1.12). Genes: ispF (C5O25_04825, A0A2V1IWF1)
  4-CDP-2-C-methyl-D-erythritol 2-phosphate = 2-C-methyl-D-erythritol 2,4-cyclic diphosphate + CMP [RHEA:23864]
Step 6 of 6: 4-hydroxy-3-methylbut-2-enyl diphosphate reductase (EC 1.17.7.4). Genes: ispH (C5O25_06525, A0A2V1IXW7)
  dimethylallyl diphosphate + 2 oxidized [2Fe-2S]-[ferredoxin] + H2O = (2E)-4-hydroxy-3-methylbut-2-enyl diphosphate + 2 reduced [2Fe-2S]-[ferredoxin] + 2 H(+) [RHEA:24825]
  isopentenyl diphosphate + 2 oxidized [2Fe-2S]-[ferredoxin] + H2O = (2E)-4-hydroxy-3-methylbut-2-enyl diphosphate + 2 reduced [2Fe-2S]-[ferredoxin] + 2 H(+) [RHEA:24488]
